Ciclev10032279m.g targets
Citrus clementina, PlantRegMap

Method: promoter scan with the factor's binding motif, no further support

Genes with the motif in their promoter (374):
Ciclev10000913m.g, Ciclev10004616m.g, Ciclev10018195m.g, Ciclev10026732m.g, Ciclev10019677m.g, Ciclev10029976m.g, Ciclev10024259m.g, Ciclev10017495m.g, Ciclev10013046m.g, Ciclev10007027m.g, Ciclev10014432m.g, Ciclev10025372m.g, Ciclev10010643m.g, Ciclev10011305m.g, Ciclev10022738m.g, Ciclev10013700m.g, Ciclev10033710m.g, Ciclev10014163m.g, Ciclev10007547m.g, Ciclev10000521m.g, Ciclev10026298m.g, Ciclev10031272m.g, Ciclev10007511m.g, Ciclev10014085m.g, Ciclev10016111m.g,
Ciclev10029794m.g, Ciclev10010170m.g, Ciclev10025723m.g, Ciclev10015960m.g, Ciclev10032992m.g, Ciclev10012116m.g, Ciclev10014652m.g, Ciclev10015259m.g, Ciclev10010186m.g, Ciclev10010282m.g, Ciclev10023258m.g, Ciclev10015278m.g, Ciclev10012020m.g, Ciclev10023272m.g, Ciclev10025179m.g, Ciclev10030328m.g, Ciclev10023827m.g, Ciclev10001341m.g, Ciclev10008325m.g, Ciclev10019140m.g, Ciclev10020907m.g, Ciclev10015827m.g, Ciclev10029104m.g, Ciclev10024604m.g, Ciclev10003019m.g,
Ciclev10020642m.g, Ciclev10001072m.g, Ciclev10033996m.g, Ciclev10004618m.g, Ciclev10024968m.g, Ciclev10010125m.g, Ciclev10020068m.g, Ciclev10004705m.g, Ciclev10026461m.g, Ciclev10014873m.g, Ciclev10012768m.g, Ciclev10031661m.g, Ciclev10028799m.g, Ciclev10023183m.g, Ciclev10011480m.g, Ciclev10018747m.g, Ciclev10033984m.g, Ciclev10021508m.g, Ciclev10001413m.g, Ciclev10019134m.g, Ciclev10024451m.g, Ciclev10021737m.g, Ciclev10022652m.g, Ciclev10016841m.g, Ciclev10024139m.g,
Ciclev10010376m.g, Ciclev10007019m.g, Ciclev10020845m.g, Ciclev10005019m.g, Ciclev10006562m.g, Ciclev10003263m.g, Ciclev10026522m.g, Ciclev10023609m.g, Ciclev10002486m.g, Ciclev10018729m.g, Ciclev10024483m.g, Ciclev10019505m.g, Ciclev10023903m.g, Ciclev10005402m.g, Ciclev10024583m.g, Ciclev10001215m.g, Ciclev10011940m.g, Ciclev10018143m.g, Ciclev10028665m.g, Ciclev10012142m.g, Ciclev10000237m.g, Ciclev10024322m.g, Ciclev10018142m.g, Ciclev10033597m.g, Ciclev10009369m.g,
Ciclev10032309m.g, Ciclev10026823m.g, Ciclev10030096m.g, Ciclev10001677m.g, Ciclev10016638m.g, Ciclev10033013m.g, Ciclev10021067m.g, Ciclev10022900m.g, Ciclev10023104m.g, Ciclev10010474m.g, Ciclev10023327m.g, Ciclev10024424m.g, Ciclev10029990m.g, Ciclev10017659m.g, Ciclev10024274m.g, Ciclev10023733m.g, Ciclev10030394m.g, Ciclev10013924m.g, Ciclev10028647m.g, Ciclev10017932m.g, Ciclev10018627m.g, Ciclev10028371m.g, Ciclev10020742m.g, Ciclev10016532m.g, Ciclev10002302m.g,
Ciclev10008229m.g, Ciclev10034003m.g, Ciclev10029841m.g, Ciclev10018742m.g, Ciclev10006774m.g, Ciclev10026197m.g, Ciclev10019480m.g, Ciclev10027257m.g, Ciclev10019116m.g, Ciclev10020844m.g, Ciclev10010759m.g, Ciclev10013350m.g, Ciclev10002499m.g, Ciclev10000126m.g, Ciclev10006400m.g, Ciclev10020162m.g, Ciclev10015269m.g, Ciclev10006489m.g, Ciclev10023653m.g, Ciclev10020573m.g, Ciclev10031811m.g, Ciclev10024141m.g, Ciclev10027088m.g, Ciclev10018154m.g, Ciclev10011177m.g,
Ciclev10014760m.g, Ciclev10006720m.g, Ciclev10015558m.g, Ciclev10023434m.g, Ciclev10007528m.g, Ciclev10023654m.g, Ciclev10027820m.g, Ciclev10010198m.g, Ciclev10000264m.g, Ciclev10033521m.g, Ciclev10008255m.g, Ciclev10020883m.g, Ciclev10023394m.g, Ciclev10020680m.g, Ciclev10007625m.g, Ciclev10019884m.g, Ciclev10008698m.g, Ciclev10027422m.g, Ciclev10016907m.g, Ciclev10021379m.g, Ciclev10020972m.g, Ciclev10021047m.g, Ciclev10012618m.g, Ciclev10009863m.g, Ciclev10017615m.g,
Ciclev10018217m.g, Ciclev10023385m.g, Ciclev10021806m.g, Ciclev10018394m.g, Ciclev10022979m.g, Ciclev10031007m.g, Ciclev10002955m.g, Ciclev10016229m.g, Ciclev10020219m.g, Ciclev10006493m.g, Ciclev10005075m.g, Ciclev10031853m.g, Ciclev10030797m.g, Ciclev10017514m.g, Ciclev10006451m.g, Ciclev10002282m.g, Ciclev10020345m.g, Ciclev10020012m.g, Ciclev10001088m.g, Ciclev10012686m.g, Ciclev10030063m.g, Ciclev10033856m.g, Ciclev10005805m.g, Ciclev10019644m.g, Ciclev10014497m.g,
Ciclev10020968m.g, Ciclev10029016m.g, Ciclev10013138m.g, Ciclev10019497m.g, Ciclev10015684m.g, Ciclev10006997m.g, Ciclev10017622m.g, Ciclev10033044m.g, Ciclev10005789m.g, Ciclev10024304m.g, Ciclev10024585m.g, Ciclev10018689m.g, Ciclev10015768m.g, Ciclev10007178m.g, Ciclev10006453m.g, Ciclev10001564m.g, Ciclev10003758m.g, Ciclev10025154m.g, Ciclev10015290m.g, Ciclev10024486m.g, Ciclev10013112m.g, Ciclev10023372m.g, Ciclev10027033m.g, Ciclev10008536m.g, Ciclev10015331m.g,
Ciclev10023502m.g, Ciclev10033882m.g, Ciclev10013526m.g, Ciclev10007792m.g, Ciclev10033485m.g, Ciclev10016962m.g, Ciclev10018021m.g, Ciclev10025774m.g, Ciclev10011457m.g, Ciclev10017500m.g, Ciclev10033321m.g, Ciclev10020693m.g, Ciclev10024794m.g, Ciclev10017757m.g, Ciclev10012059m.g, Ciclev10007390m.g, Ciclev10004252m.g, Ciclev10015137m.g, Ciclev10018861m.g, Ciclev10031862m.g, Ciclev10028703m.g, Ciclev10033596m.g, Ciclev10030677m.g, Ciclev10033516m.g, Ciclev10009016m.g,
Ciclev10018592m.g, Ciclev10030476m.g, Ciclev10018914m.g, Ciclev10013720m.g, Ciclev10002985m.g, Ciclev10023928m.g, Ciclev10022667m.g, Ciclev10023858m.g, Ciclev10018695m.g, Ciclev10015702m.g, Ciclev10005627m.g, Ciclev10024510m.g, Ciclev10002854m.g, Ciclev10010003m.g, Ciclev10025257m.g, Ciclev10026754m.g, Ciclev10008817m.g, Ciclev10019590m.g, Ciclev10017827m.g, Ciclev10004067m.g, Ciclev10020097m.g, Ciclev10014028m.g, Ciclev10001729m.g, Ciclev10029070m.g, Ciclev10023769m.g,
Ciclev10023584m.g, Ciclev10029414m.g, Ciclev10029324m.g, Ciclev10013674m.g, Ciclev10030251m.g, Ciclev10015995m.g, Ciclev10008832m.g, Ciclev10006889m.g, Ciclev10002054m.g, Ciclev10010775m.g, Ciclev10004251m.g, Ciclev10006202m.g, Ciclev10027185m.g, Ciclev10031927m.g, Ciclev10012140m.g, Ciclev10014591m.g, Ciclev10003288m.g, Ciclev10031878m.g, Ciclev10017368m.g, Ciclev10021745m.g, Ciclev10007590m.g, Ciclev10017441m.g, Ciclev10029213m.g, Ciclev10020160m.g, Ciclev10020688m.g,
Ciclev10017448m.g, Ciclev10014088m.g, Ciclev10000420m.g, Ciclev10014926m.g, Ciclev10007284m.g, Ciclev10033159m.g, Ciclev10014979m.g, Ciclev10001888m.g, Ciclev10027970m.g, Ciclev10020894m.g, Ciclev10006010m.g, Ciclev10024092m.g, Ciclev10013191m.g, Ciclev10025821m.g, Ciclev10032381m.g, Ciclev10016289m.g, Ciclev10009946m.g, Ciclev10026239m.g, Ciclev10004864m.g, Ciclev10005317m.g, Ciclev10032914m.g, Ciclev10013719m.g, Ciclev10031415m.g, Ciclev10028169m.g, Ciclev10001975m.g,
Ciclev10033540m.g, Ciclev10008884m.g, Ciclev10013580m.g, Ciclev10000139m.g, Ciclev10033000m.g, Ciclev10033367m.g, Ciclev10013667m.g, Ciclev10002326m.g, Ciclev10018707m.g, Ciclev10022542m.g, Ciclev10007895m.g, Ciclev10015223m.g, Ciclev10018308m.g, Ciclev10017018m.g, Ciclev10017354m.g, Ciclev10033947m.g, Ciclev10017370m.g, Ciclev10015595m.g, Ciclev10007375m.g, Ciclev10013391m.g, Ciclev10003571m.g, Ciclev10028341m.g, Ciclev10016980m.g, Ciclev10002050m.g, Ciclev10022256m.g,
Ciclev10001202m.g, Ciclev10014906m.g, Ciclev10022750m.g, Ciclev10023599m.g, Ciclev10004186m.g, Ciclev10024050m.g, Ciclev10017877m.g, Ciclev10000874m.g, Ciclev10007376m.g, Ciclev10022100m.g, Ciclev10031334m.g, Ciclev10003933m.g, Ciclev10005602m.g, Ciclev10019302m.g, Ciclev10006643m.g, Ciclev10004918m.g, Ciclev10031404m.g, Ciclev10012483m.g, Ciclev10009915m.g, Ciclev10029300m.g, Ciclev10006727m.g, Ciclev10004253m.g, Ciclev10028252m.g, Ciclev10018151m.g
